L-histidine biosynthesis in Fusarium oxysporum f. sp. raphani 54005

Class: Amino-acid biosynthesis. Proteins placed by automatic annotation (unreviewed entries).

Sub-pathway: L-histidine from 5-phospho-alpha-D-ribose 1-diphosphate
Step 1 of 9: ATP phosphoribosyltransferase (EC 2.4.2.17). Genes: FOQG_07795 (X0CCS9)
  1-(5-phospho-beta-D-ribosyl)-ATP + diphosphate = 5-phospho-alpha-D-ribose 1-diphosphate + ATP [RHEA:18473]
Step 3 of 9: phosphoribosyl-AMP cyclohydrolase (EC 3.5.4.19); phosphoribosyl-ATP diphosphatase (EC 3.6.1.31); histidinol dehydrogenase (EC 1.1.1.23). Genes: FOQG_03121 (X0CX53)
  1-(5-phospho-beta-D-ribosyl)-5'-AMP + H2O = 1-(5-phospho-beta-D-ribosyl)-5-[(5-phospho-beta-D-ribosylamino)methylideneamino]imidazole-4-carboxamide [RHEA:20049]
  1-(5-phospho-beta-D-ribosyl)-ATP + H2O = 1-(5-phospho-beta-D-ribosyl)-5'-AMP + diphosphate + H(+) [RHEA:22828]
  L-histidinol + 2 NAD(+) + H2O = L-histidine + 2 NADH + 3 H(+) [RHEA:20641]
Step 4 of 9: 1-(5-phosphoribosyl)-5-[(5-phosphoribosylamino)methylideneamino]imidazole-4-carboxamide isomerase (EC 5.3.1.16). Genes: FOQG_00913 (X0D2N1)
  1-(5-phospho-beta-D-ribosyl)-5-[(5-phospho-beta-D-ribosylamino)methylideneamino]imidazole-4-carboxamide = 5-[(5-phospho-1-deoxy-D-ribulos-1-ylimino)methylamino]-1-(5-phospho-beta-D-ribosyl)imidazole-4-carboxamide [RHEA:15469]
Step 5 of 9: imidazole glycerol-phosphate synthase (EC 4.3.2.10); glutaminase (EC 3.5.1.2). Genes: FOQG_07007 (X0C8Z4)
  5-[(5-phospho-1-deoxy-D-ribulos-1-ylimino)methylamino]-1-(5-phospho-beta-D-ribosyl)imidazole-4-carboxamide + L-glutamine = D-erythro-1-(imidazol-4-yl)glycerol 3-phosphate + 5-amino-1-(5-phospho-beta-D-ribosyl)imidazole-4-carboxamide + L-glutamate + H(+) [RHEA:24793]
  L-glutamine + H2O = L-glutamate + NH4(+) [RHEA:15889]
Step 6 of 9: imidazoleglycerol-phosphate dehydratase (EC 4.2.1.19). Genes: FOQG_02421 (X0CRM9)
  D-erythro-1-(imidazol-4-yl)glycerol 3-phosphate = 3-(imidazol-4-yl)-2-oxopropyl phosphate + H2O [RHEA:11040]
Step 8 of 9: histidinol-phosphatase (EC 3.1.3.15). Genes: FOQG_03906 (X0CMA0)
  L-histidinol phosphate + H2O = L-histidinol + phosphate [RHEA:14465]
Step 9 of 9: histidinol dehydrogenase (EC 1.1.1.23). Genes: FOQG_15397 (X0BDZ5), FOQG_14797 (X0BEW5)
  L-histidinol + 2 NAD(+) + H2O = L-histidine + 2 NADH + 3 H(+) [RHEA:20641]
